EMBL GEMs Propionicicella superfundia DSM 22317: Fatty acid activation
Organism: Propionicicella superfundia DSM 22317
3 reactions and 3 genes.
The model file names no subsystems; reactions are grouped by the subsystem or pathway that their identifiers have in BiGG, VMH, KEGG or MetaCyc, so a group may be only a fragment of its pathway.

- ATP + CoA + Hexadecanoate (n-C16:0) → AMP + Palmitoyl-CoA (n-C16:0CoA) + Diphosphate in the cytosol. Fatty acid  CoA ligase  hexadecanoate (EC 6.2.1.3), encoded by WP_028708073.1 or WP_028708983.1 or WP_036923227.1.
- ATP + CoA + Hexadecenoate (n-C16:1) → AMP + Hexadecenoyl-CoA (n-C16:1CoA) + Diphosphate in the cytosol. Fatty acid  CoA ligase  hexadecenoate, encoded by WP_028708073.1 or WP_028708983.1.
- ATP + CoA + Octadecenoate (n-C18:1) → AMP + Octadecenoyl-CoA (n-C18:1CoA) + Diphosphate in the cytosol. Fatty acid  CoA ligase  octadecenoate, encoded by WP_028708073.1 or WP_028708983.1.

Genes: WP_028708073.1, WP_028708983.1, WP_036923227.1